Synthesis of dolichyl-phosphate mannose

Organism: Danio rerio
Source: Reactome R-DRE-162699; GO: dolichol-linked oligosaccharide biosynthetic process (GO:0006488)

Inferred computationally, by protein orthology, from the curated human pathway; names of forms and residue numbers follow that pathway's proteins.

Evidence (PubMed): 10835346, 11102867

Parent pathway: Post-translational modification: synthesis of GPI-anchored proteins; Synthesis of substrates in N-glycan biosythesis

Steps:

Reaction 1: dolichyl phosphate + GDP-alpha-D-mannose -> dolichyl phosphate D-mannose
Reaction: GDP-Man [cytosol] + DOLP [cytoplasmic side of endoplasmic reticulum membrane] → GDP [cytosol] + DOLP-Man [cytoplasmic side of endoplasmic reticulum membrane]
Catalyst: DPM1:DPM2:DPM3 [endoplasmic reticulum membrane], dolichyl-phosphate beta-D-mannosyltransferase activity (active unit: DPM1) (EC 2.4.1.83)
Where:
  GDP-Man = GDP-alpha-D-mannose(2-)
  DOLP = dolichyl phosphate(2-)
  DOLP-Man = dolichyl beta-D-mannosyl phosphate(1-)
  DPM1:DPM2:DPM3 = complex of DPM2, DPM1, DPM3
Evidence (PubMed): 10835346

Genes (3): dpm1, dpm2, dpm3